16bestgem Saccharina japonica: folate transformations I
Organism: Saccharina japonica
10 reactions and 23 genes.

1. 5-methyltetrahydrofolate:NAD+ oxidoreductase
   a 5-methyltetrahydrofolate + NAD(P)+ <=> a 5,10-methylenetetrahydrofolate + NAD(P)H + H+  (cytosol)
   Genes: (SJ00407) or (SJ09591) or (SJ19532)

2. 5,10-methylenetetrahydrofolate:NAD+ oxidoreductase
   a 5,10-methylenetetrahydrofolate + NAD+ => a 5,10-methenyltetrahydrofolate + NADH  (cytosol)
   Genes: (SJ02922) or (SJ12991) or (SJ07523) or (SJ10799)

3. methenyltetrahydrofolate cyclohydrolase
   a 5,10-methenyltetrahydrofolate + H2O <=> an N10-formyltetrahydrofolate + H+  (cytosol)
   Genes: (SJ07523) or (SJ10704) or (SJ11954) or (SJ12991) or (SJ11954 and SJ10799) or (SJ10799) or (SJ17385)

4. 10-Formyltetrahydrofolate amidohydrolase
   an N10-formyltetrahydrofolate + H2O => a tetrahydrofolate + formate + H+  (cytosol)
   Genes: SJ15379

5. Formate:tetrahydrofolate ligase (ADP-forming)
   a tetrahydrofolate + ATP + formate => an N10-formyltetrahydrofolate + ADP + phosphate  (cytosol)
   Genes: (SJ11954 and SJ10799) or (SJ12991) or (SJ10704) or (SJ11954) or (SJ07523) or (SJ17385) or (SJ10799) or (SJ07523 and SJ12991)

6. glycine synthase
   glycine + a tetrahydrofolate + NAD+ <=> a 5,10-methylenetetrahydrofolate + ammonium + CO2 + NADH  (cytosol)
   Genes: (SJ16350 and SJ16351) or (SJ08557) or (SJ06358)

7. 5,10-Methylenetetrahydrofolate:glycine hydroxymethyltransferase
   L-serine + a tetrahydrofolate <=> glycine + a 5,10-methylenetetrahydrofolate + H2O  (cytosol)
   Genes: (SJ15530) or (SJ03668) or (SJ16628)

8. methylenetetrahydrofolate dehydrogenase (NADP+)
   a 5,10-methylenetetrahydrofolate + NADP+ <=> a 5,10-methenyltetrahydrofolate + NADPH  (cytosol)
   Genes: (SJ11954) or (SJ12991) or (SJ10799) or (SJ11954 and SJ10799) or (SJ07523) or (SJ10704) or (SJ17385) or (SJ02922) or (SJ02262)

9. 5-formyltetrahydrofolate cyclo-ligase
   a (6S)-5-formyltetrahydrofolate + ATP => a 5,10-methenyltetrahydrofolate + ADP + phosphate  (cytosol)
   Genes: (SJ19600) or (SJ02064)

10. 5-Methyltetrahydrofolate:L-homocysteine S-methyltransferase
   a 5-methyltetrahydrofolate + L-homocysteine => L-methionine + a tetrahydrofolate  (cytosol)
   Genes: (SJ10794) or (SJ03226)